mRNA surveillance pathway - Papilio xuthus (Asian swallowtail)
KEGG pathway pxu03015
Organism: Papilio xuthus (Asian swallowtail) (Eukaryotes > Animals > Insects > Lepidoptera)
Projected from a reference pathway through KEGG orthologs, so not all of it need apply to this organism.
Class: Genetic Information Processing > Translation

Interactions and regulation (reference wiring, genes placed by orthology):
* Cbp80 binds Cbp20 and Upf1.
* Cpsf5 binds Cpsf6.
* cbc binds Pcf11.
* The complex of Fip1 + Cpsf73 + CPSF2 + CPSF1 + Clp binds the complex of 106126707 [PFS2] + Wdr82 + 106117825 [PPP1C]/106121769 [PPP1C] + Ssu72.
* sbr/106116764 [NXF] binds Nxt1.
* Sym binds the complex of CstF50 + CstF64 + su(f).
* Hrb27C/Rbp6/106115806 [MSI] binds Pabp.
* eRF1 binds the complex of Upf1 + Upf2 + Upf3.
* The complex of Upf1 + Upf2 + Upf3 binds eRF3.
* eRF3 binds Pabp.
* nonC binds mts group (mts, tws, wdb, 106116389 [PPP2R1], 106117298 [PPP2R3], 106121638 [PPP2R3], 106120195 [PPP2R5]).
* nonC activates Upf1 by phosphorylation and binding.
* mts group binds Smg5 and Smg6.
* Smg5 binds Upf1.
* Smg6 binds Upf1.
* HBS1 binds pelo.

Genes:
* Cbp80 (106119477): nuclear cap-binding protein subunit 1 [K12882]
* Cbp20 (106117036): nuclear cap-binding protein subunit 2 isoform X1 [K12883]
* Upf3 (106124823): regulator of nonsense transcripts 3B isoform X1 [K14328]
* tsu (106124034): RNA-binding protein 8A [K12876]
* mago (106118155): protein mago nashi [K12877]
* btz (106128254): protein CASC3-like isoform X1 [K14323]
* eIF4AIII (106120253): eukaryotic initiation factor 4A-III [K13025; EC 5.6.2.7]
* Bin1 (106121967): histone deacetylase complex subunit SAP18 [K14324]
* Pnn (106120304): pinin [K13114]
* 106115618: RNA-binding protein with serine-rich domain 1-B-like [K14325]
* Ref1 (106115838): THO complex subunit 4 [K12881]
* Dbp80 (106123253): DEAD-box helicase Dbp80 [K18655; EC 5.6.2.7]
* Gle1 (106120360): nucleoporin GLE1 [K18723]
* sbr (106113813): nuclear RNA export factor 1 [K14284]
* 106116764: nuclear RNA export factor 1-like isoform X1 [K14284]
* Nxt1 (106120302): NTF2-related export protein [K14285]
* Hel25E (106117591): ATP-dependent RNA helicase WM6 [K12812; EC 5.6.2.7]
* Pym (106119618): partner of Y14 and mago [K14294]
* Srrm1 (106125299): serine/arginine repetitive matrix protein 1 isoform X1 [K13171]
* mRNA-cap (106127656): mRNA-capping enzyme [K13917; EC 2.7.7.50, 3.6.1.74]
* Rnmt (106118212): mRNA cap guanine-N7 methyltransferase [K00565; EC 2.1.1.56]
* 106128204: RNA-binding protein cabeza-like [K13098]
* 106117256: TAR DNA-binding protein 43-like isoform X1 [K23600]
* Pabp2 (106114397): polyadenylate-binding protein 2 [K14396]
* Cpsf5 (106114587): cleavage and polyadenylation specificity factor subunit 5 [K14397]
* Cpsf6 (106120741): cleavage and polyadenylation specificity factor subunit CG7185 isoform X1 [K14398]
* hrg (106125804): poly(A) polymerase type 3 [K14376; EC 2.7.7.19]
* cbc (106119953): protein CLP1 homolog isoform X1 [K14399; EC 2.7.1.78]
* Pcf11 (106120729): uncharacterized protein LOC106120729 isoform X1 [K14400]
* CPSF1 (106118513): cleavage and polyadenylation specificity factor subunit 1 [K14401]
* CPSF2 (106119937): probable cleavage and polyadenylation specificity factor subunit 2 [K14402]
* Cpsf73 (106114014): cleavage and polyadenylation specificity factor 73 [K14403; EC 3.1.27.-]
* Clp (106121027): cleavage and polyadenylation specificity factor subunit 4 [K14404]
* Fip1 (106118121): pre-mRNA 3'-end-processing factor FIP1-like [K14405]
* 106126707: pre-mRNA 3' end processing protein WDR33-like [K15542]
* Wdr82 (106127484): WD repeat-containing protein 82 [K14962]
* 106117825: serine/threonine-protein phosphatase alpha-2 isoform [K06269; EC 3.1.3.16]
* 106121769: serine/threonine-protein phosphatase PP1-beta catalytic subunit [K06269; EC 3.1.3.16]
* Ssu72 (106123300): RNA polymerase II subunit A C-terminal domain phosphatase SSU72 [K15544; EC 3.1.3.16]
* CstF50 (106115255): cleavage stimulation factor subunit 1 [K14406]
* CstF64 (106122381): cleavage stimulation factor subunit 2 isoform X1 [K14407]
* su(f) (106124596): protein suppressor of forked [K14408]
* Sym (106113737): symplekin isoform X1 [K06100]
* 106115806: RNA-binding protein Musashi homolog 2 isoform X1 [K14411]
* Hrb27C (106119384): heterogeneous nuclear ribonucleoprotein 27C isoform X1 [K14411]
* Rbp6 (106128337): RNA-binding protein Musashi homolog Rbp6 isoform X1 [K14411]
* Pabp (106124378): polyadenylate-binding protein 1-A [K13126]
* eRF1 (106115262): eukaryotic peptide chain release factor subunit 1 [K03265]
* eRF3 (106118991): eukaryotic peptide chain release factor GTP-binding subunit ERF3A isoform X1 [K03267]
* Upf1 (106119456): regulator of nonsense transcripts 1 homolog [K14326; EC 5.6.2.5, 5.6.2.3]
* Upf2 (106118307): regulator of nonsense transcripts 2 [K14327]
* nonC (106120981): serine/threonine-protein kinase SMG1-like [K08873; EC 2.7.11.1]
* Smg5 (106119500): protein SMG5 [K11125]
* Smg6 (106128205): uncharacterized protein LOC106128205 [K11124; EC 3.1.-.-]
* mts (106126792): serine/threonine-protein phosphatase 2A catalytic subunit beta isoform isoform X1 [K04382; EC 3.1.3.16]
* 106116389: serine/threonine-protein phosphatase PP2A 65 kDa regulatory subunit [K03456]
* tws (106116426): serine/threonine-protein phosphatase 2A 55 kDa regulatory subunit B alpha isoform isoform X1 [K04354]
* 106117298: uncharacterized protein LOC106117298 [K11583]
* 106121638: serine/threonine-protein phosphatase 2A regulatory subunit B'' subunit gamma-like [K11583]
* wdb (106119914): serine/threonine-protein phosphatase 2A 56 kDa regulatory subunit epsilon isoform-like [K11584]
* 106120195: serine/threonine-protein phosphatase 2A 56 kDa regulatory subunit gamma isoform isoform X1 [K11584]
* HBS1 (106116953): HBS1-like protein [K14416]
* pelo (106127139): protein pelota [K06965]
